# Phytohormone action > ethylene > perception and signal transduction > EIN2-stabilizing factor (MHZ3)

Organism: Fragaria vesca
Source: MapMan bin assignment (PLAZA 5.0)

Genes assigned to this bin (1):
- FvH4_2g39960

Identifier: 11.5.2.7
Parent bin: Phytohormone action > ethylene > perception and signal transduction
